Chromatin organisation > post-translational histone modification > histone lysine methylation > COMPASS histone trimethylation complex > component RBL
Triticum dicoccoides, MapMan bin assignment (PLAZA 5.0)

Identifier: 12.3.3.1.2
Parent bin: Chromatin organisation > post-translational histone modification > histone lysine methylation > COMPASS histone trimethylation complex

Genes assigned to this bin (2):
- LOC119284860 (protein RBL-like)
- LOC119291280 (protein RBL-like)
